# Carotenoid biosynthesis - Pedobacter roseus
KEGG pathway proe00906
Organism: Pedobacter roseus (Prokaryotes > Bacteria > Bacteroidota > Pedobacter)
Genes are placed on KEGG's reference pathway by orthology. The organism may not use every step.
Class: Metabolism > Metabolism of terpenoids and polyketides

[Lycopene biosynthesis, geranylgeranyl-PP => lycopene (module M00097, complete in this genome)]
Step 1: Geranylgeranyl diphosphate => Prephytoene diphosphate. 2 Geranylgeranyl diphosphate <=> Diphosphate + Prephytoene diphosphate (R02065, EC 2.5.1.32). Catalysed by 15-cis-phytoene synthase: H9L23_07950, H9L23_08815.
Step 2: Prephytoene diphosphate => 15-cis-Phytoene. Prephytoene diphosphate <=> Diphosphate + 15-cis-Phytoene (R04218, EC 2.5.1.32). Catalysed by 15-cis-phytoene synthase: H9L23_07950, H9L23_08815.
Step 3: 15-cis-Phytoene => 15,9'-dicis-Phytofluene. Reaction R09653. No gene is listed for this step.
Step 4: 15,9'-dicis-Phytofluene => 9,15,9'-tricis-zeta-Carotene. Reaction R09654. No gene is listed for this step.
Step 5: 9,15,9'-tricis-zeta-Carotene => 9,9'-dicis-zeta-Carotene. Reaction R09655. No gene is listed for this step.
Step 6: 9,9'-dicis-zeta-Carotene => 7,9,9'-tricis-Neurosporene. Reaction R09656. No gene is listed for this step.
Step 7: 7,9,9'-tricis-Neurosporene => 7,9,7',9'-tetracis-Lycopene. Reaction R09658. No gene is listed for this step.
Step 8: 7,9,7',9'-tetracis-Lycopene => Lycopene. Reaction R07512. No gene is listed for this step.
Step 9: From the product of step 2: 15-cis-Phytoene => all-trans-Phytofluene. 15-cis-Phytoene + Acceptor <=> all-trans-Phytofluene + Reduced acceptor (R09692, EC 1.3.99.28, 1.3.99.29, 1.3.99.31). Catalysed by phytoene desaturase: crtI (H9L23_25260).
Step 10: all-trans-Phytofluene => all-trans-zeta-Carotene. all-trans-Phytofluene + Acceptor <=> all-trans-zeta-Carotene + Reduced acceptor (R04787, EC 1.3.99.28, 1.3.99.29, 1.3.99.31). Catalysed by phytoene desaturase: crtI.
Step 11: all-trans-zeta-Carotene => all-trans-Neurosporene. all-trans-zeta-Carotene + Reduced acceptor + Oxygen <=> all-trans-Neurosporene + 2 H2O + Acceptor (R04798, EC 1.3.99.26, 1.3.99.28, 1.3.99.31). Catalysed by phytoene desaturase: crtI.
Step 12: all-trans-Neurosporene => Lycopene. all-trans-Neurosporene + Reduced acceptor + Oxygen <=> Lycopene + Acceptor + 2 H2O (R04800, EC 1.3.99.26, 1.3.99.31). Catalysed by phytoene desaturase: crtI.

[Astaxanthin biosynthesis, beta-carotene => astaxanthin (module M01044, complete in this genome)]
Step 1: beta-Carotene => Echinenone. beta-Carotene + 2 Reduced acceptor + 2 Oxygen <=> Echinenone + 2 Acceptor + 3 H2O (R05345, EC 1.14.99.63). Catalysed by beta-carotene/zeaxanthin 4-ketolase: H9L23_26345.
Step 2: Echinenone => Canthaxanthin. Echinenone + 2 Reduced acceptor + 2 Oxygen <=> Canthaxanthin + 2 Acceptor + 3 H2O (R07563, EC 1.14.99.63). Catalysed by beta-carotene/zeaxanthin 4-ketolase: H9L23_26345.
Step 3: Canthaxanthin => Phoenicoxanthin. Canthaxanthin + 2 Reduced ferredoxin + H+ + Oxygen <=> Phoenicoxanthin + 2 Oxidized ferredoxin + H2O (R07568, EC 1.14.15.24). Catalysed by beta-carotene 3-hydroxylase: H9L23_25235.
Step 4: Phoenicoxanthin => Astaxanthin. Phoenicoxanthin + 2 Reduced ferredoxin + H+ + Oxygen <=> Astaxanthin + 2 Oxidized ferredoxin + H2O (R07572, EC 1.14.15.24). Catalysed by beta-carotene 3-hydroxylase: H9L23_25235.

[Zeaxanthin biosynthesis, lycopene => beta-carotene => zeaxanthin (module M01045, partly present)]
Step 1: Lycopene => gamma-Carotene. Reaction R05341. No gene is listed for this step.
Step 2: gamma-Carotene => beta-Carotene. Reaction R03824. No gene is listed for this step.
Step 3: beta-Carotene => beta-Cryptoxanthin. beta-Carotene + 2 Reduced ferredoxin + H+ + Oxygen <=> beta-Cryptoxanthin + 2 Oxidized ferredoxin + H2O (R07558, EC 1.14.15.24). Catalysed by beta-carotene 3-hydroxylase: H9L23_25235.
Step 4: beta-Cryptoxanthin => Zeaxanthin. beta-Cryptoxanthin + 2 Reduced ferredoxin + H+ + Oxygen <=> Zeaxanthin + 2 Oxidized ferredoxin + H2O (R07559, EC 1.14.15.24). Catalysed by beta-carotene 3-hydroxylase: H9L23_25235.

[Further reactions]
4,4'-Diaponeurosporen-4-al => 4,4'-Diaponeurosporenic acid. 4,4'-Diaponeurosporen-4-al + Reduced acceptor + Oxygen <=> 4,4'-Diaponeurosporenic acid + Acceptor + H2O (R09728, EC 1.2.99.-). Catalysed by diapolycopene oxygenase: crtI (H9L23_26270).
alpha-Carotene => Zeinoxanthin. alpha-Carotene + 2 Reduced ferredoxin + H+ + Oxygen <=> Zeinoxanthin + 2 Oxidized ferredoxin + H2O (R07530, EC 1.14.15.24). Catalysed by beta-carotene 3-hydroxylase: H9L23_25235.
Prephytoene diphosphate => 15-cis-Phytoene. Prephytoene diphosphate <=> all-trans-Phytoene + Diphosphate (R07270, EC 2.5.1.32). Catalysed by 15-cis-phytoene synthase: H9L23_07950, H9L23_08815.
4,4'-Diaponeurosporene => 4,4'-Diaponeurosporenic acid. 4,4'-Diaponeurosporene + 3 Reduced acceptor + 3 Oxygen <=> 4,4'-Diaponeurosporenic acid + 3 Acceptor + 4 H2O (R07654). Catalysed by diapolycopene oxygenase: crtI.
4,4'-Diapolycopene => 4,4'-Diapolycopenedial. 4,4'-Diapolycopene + 4 Reduced acceptor + 4 Oxygen <=> 4,4'-Diapolycopenedial + 4 Acceptor + 6 H2O (R09671, EC 1.14.99.44). Catalysed by diapolycopene oxygenase: crtI.
(3R,2'S)-Myxol 2'-alpha-L-fucoside => (3S,2'S)-4-Ketomyxol 2'-alpha-L-fucoside. (3R,2'S)-Myxol 2'-alpha-L-fucoside + 2 Reduced acceptor + 2 Oxygen <=> (3S,2'S)-4-Ketomyxol 2'-alpha-L-fucoside + 2 Acceptor + 3 H2O (R07557, EC 1.14.99.64). Catalysed by beta-carotene/zeaxanthin 4-ketolase: H9L23_26345.
alpha-Cryptoxanthin => Lutein. alpha-Cryptoxanthin + 2 Reduced ferredoxin + H+ + Oxygen <=> Lutein + 2 Oxidized ferredoxin + H2O (R07851, EC 1.14.15.24). Catalysed by beta-carotene 3-hydroxylase: H9L23_25235.
Echinenone => 3'-Hydroxyechinenone. Echinenone + 2 Reduced ferredoxin + H+ + Oxygen <=> 3'-Hydroxyechinenone + 2 Oxidized ferredoxin + H2O (R07561, EC 1.14.15.24). Catalysed by beta-carotene 3-hydroxylase: H9L23_25235.
3'-Hydroxyechinenone => Phoenicoxanthin. 3'-Hydroxyechinenone + 2 Reduced acceptor + 2 Oxygen <=> Phoenicoxanthin + 2 Acceptor + 3 H2O (R07566, EC 1.14.99.64). Catalysed by beta-carotene/zeaxanthin 4-ketolase: H9L23_26345.
3'-Hydroxyechinenone => Adonixanthin. 3'-Hydroxyechinenone + 2 Reduced ferredoxin + H+ + Oxygen <=> Adonixanthin + 2 Oxidized ferredoxin + H2O (R07569, EC 1.14.15.24). Catalysed by beta-carotene 3-hydroxylase: H9L23_25235.
Adonixanthin => Astaxanthin. Adonixanthin + 2 Reduced acceptor + 2 Oxygen <=> Astaxanthin + 2 Acceptor + 3 H2O (R07573, EC 1.14.99.64). Catalysed by beta-carotene/zeaxanthin 4-ketolase: H9L23_26345.
Echinenone => 3-Hydroxyechinenone. Echinenone + 2 Reduced ferredoxin + H+ + Oxygen <=> 3-Hydroxyechinenone + 2 Oxidized ferredoxin + H2O (R07562, EC 1.14.15.24). Catalysed by beta-carotene 3-hydroxylase: H9L23_25235.
3-Hydroxyechinenone => Phoenicoxanthin. 3-Hydroxyechinenone + 2 Reduced acceptor + 2 Oxygen <=> Phoenicoxanthin + 2 Acceptor + 3 H2O (R07567, EC 1.14.99.63). Catalysed by beta-carotene/zeaxanthin 4-ketolase: H9L23_26345.
3-Hydroxyechinenone => Adonixanthin. 3-Hydroxyechinenone + 2 Reduced ferredoxin + H+ + Oxygen <=> Adonixanthin + 2 Oxidized ferredoxin + H2O (R07570, EC 1.14.15.24). Catalysed by beta-carotene 3-hydroxylase: H9L23_25235.
Zeaxanthin => Adonixanthin. Zeaxanthin + 2 Reduced acceptor + 2 Oxygen <=> Adonixanthin + 2 Acceptor + 3 H2O (R07571, EC 1.14.99.64). Catalysed by beta-carotene/zeaxanthin 4-ketolase: H9L23_26345.
beta-Cryptoxanthin => 3'-Hydroxyechinenone. beta-Cryptoxanthin + 2 Reduced acceptor + 2 Oxygen <=> 3'-Hydroxyechinenone + 2 Acceptor + 3 H2O (R07564, EC 1.14.99.63). Catalysed by beta-carotene/zeaxanthin 4-ketolase: H9L23_26345.
beta-Cryptoxanthin => 3-Hydroxyechinenone. beta-Cryptoxanthin + 2 Reduced acceptor + 2 Oxygen <=> 3-Hydroxyechinenone + 2 Acceptor + 3 H2O (R07565, EC 1.14.99.64). Catalysed by beta-carotene/zeaxanthin 4-ketolase: H9L23_26345.

[Modules complete in this genome]
Lycopene biosynthesis, geranylgeranyl-PP => lycopene (M00097)
Astaxanthin biosynthesis, beta-carotene => astaxanthin (M01044)
